A KEGG organism pathway
Organism: Aphanizomenon flos-aquae (Prokaryotes > Bacteria > Cyanobacteriota > Aphanizomenon)
Projected from a reference pathway through KEGG orthologs, so not all of it need apply to this organism.
Only part of this genome's gene assignments is listed here.

Reactions:
Delta7-Avenasterol => 5-Dehydroavenasterol. Delta7-Avenasterol + 2 Ferrocytochrome b5 + Oxygen + 2 H+ <=> 5-Dehydroavenasterol + 2 Ferricytochrome b5 + 2 H2O (R07486, EC 1.14.19.20). Catalysed by Delta7-sterol 5-desaturase: HEQ12_10125.
Episterol => 5-Dehydroepisterol. Episterol + 2 Ferrocytochrome b5 + Oxygen + 2 H+ <=> 5-Dehydroepisterol + 2 Ferricytochrome b5 + 2 H2O (R07491, EC 1.14.19.20). Catalysed by Delta7-sterol 5-desaturase: HEQ12_10125.
trans,trans-Farnesyl diphosphate => Presqualene diphosphate. 2 trans,trans-Farnesyl diphosphate <=> Diphosphate + Presqualene diphosphate (R00702, EC 2.5.1.21). Catalysed by farnesyl-diphosphate farnesyltransferase: HEQ12_08660.
Presqualene diphosphate => Squalene. Presqualene diphosphate + NADPH + H+ <=> Diphosphate + Squalene + NADP+ (R02872, EC 2.5.1.21). Catalysed by farnesyl-diphosphate farnesyltransferase: HEQ12_08660.
Lathosterol => 7-Dehydrocholesterol. Lathosterol + 2 Ferrocytochrome b5 + Oxygen + 2 H+ <=> 7-Dehydrocholesterol + 2 Ferricytochrome b5 + 2 H2O (R07215, EC 1.14.19.20). Catalysed by Delta7-sterol 5-desaturase: HEQ12_10125.
Episterol => 5,7,24(28)-Ergostatrienol. Episterol + 2 Ferrocytochrome b5 + Oxygen + 2 H+ <=> 5,7,24(28)-Ergostatrienol + 2 Ferricytochrome b5 + 2 H2O (R07505). Catalysed by Delta7-sterol 5-desaturase: HEQ12_10125.

The pathway described above: Steroid biosynthesis - Aphanizomenon flos-aquae
KEGG pathway aflo00100
Class: Metabolism > Lipid metabolism
